One subsystem of EMBL GEMs Spirillospora albida NRRL B 3350, a genome-scale metabolic model of Spirillospora albida NRRL B 3350: 94 reactions and 41 genes.
The model file names no subsystems; reactions are grouped by the subsystem or pathway that their identifiers have in BiGG, VMH, KEGG or MetaCyc, so a group may be only a fragment of its pathway.

reaction | equation | compartment | EC | gene rule | PMID
3-oxoacyl-[acyl-carrier-protein] reductase (n-C4:0) | Acetoacetyl-ACP + H+ + NADPH <=> (3R)-3-Hydroxyacyl-[acyl-carrier protein] + NADP+ | cytosol | 1.1.1.100 | WP_030164433.1 or WP_030167728.1 or WP_030171935.1 | -
3-hydroxyacyl-[acyl-carrier-protein] dehydratase (n-C4:0) | (3R)-3-Hydroxyacyl-[acyl-carrier protein] => But-2-enoyl-[acyl-carrier protein] + H2O | cytosol | 4.2.1.58 | - | -
Enoyl-[acyl-carrier-protein] reductase (NADH) (n-C4:0) | But-2-enoyl-[acyl-carrier protein] + H+ + NADH => Butyryl-ACP (n-C4:0ACP) + NAD+ | cytosol | 2.3.1.- | WP_030171704.1 | -
3-oxoacyl-[acyl-carrier-protein] synthase (n-C6:0) | Butyryl-ACP (n-C4:0ACP) + H+ + Malonyl-[acyl-carrier protein] => 3-Oxohexanoyl-[acyl-carrier protein] + Acyl carrier protein + CO2 | cytosol | 2.3.1.86 | WP_030166292.1 or WP_030167028.1 or WP_030167897.1 or WP_051713483.1 | -
3-oxoacyl-[acyl-carrier-protein] reductase (n-C6:0) | 3-Oxohexanoyl-[acyl-carrier protein] + H+ + NADPH <=> (R)-3-Hydroxyhexanoyl-[acyl-carrier protein] + NADP+ | cytosol | 2.3.1.86 | WP_030164433.1 or WP_030167728.1 or WP_030171935.1 | -
3-hydroxyacyl-[acyl-carrier-protein] dehydratase (n-C6:0) | (R)-3-Hydroxyhexanoyl-[acyl-carrier protein] => H2O + Trans-Hex-2-enoyl-[acyl-carrier protein] | cytosol | 4.2.1.59 | - | -
Enoyl-[acyl-carrier-protein] reductase (NADH) (n-C6:0) | H+ + NADH + Trans-Hex-2-enoyl-[acyl-carrier protein] => Hexanoyl-ACP (n-C6:0ACP) + NAD+ | cytosol | 2.3.1.- | WP_030171704.1 | -
3-oxoacyl-[acyl-carrier-protein] synthase (n-C8:0) | H+ + Hexanoyl-ACP (n-C6:0ACP) + Malonyl-[acyl-carrier protein] => 3-Oxooctanoyl-[acyl-carrier protein] + Acyl carrier protein + CO2 | cytosol | 2.3.1.86 | WP_030166292.1 or WP_030167028.1 or WP_030167897.1 or WP_051713483.1 | -
3-oxoacyl-[acyl-carrier-protein] reductase (n-C8:0) | 3-Oxooctanoyl-[acyl-carrier protein] + H+ + NADPH <=> (R)-3-Hydroxyoctanoyl-[acyl-carrier protein] + NADP+ | cytosol | 2.3.1.86 | WP_030164433.1 or WP_030167728.1 or WP_030171935.1 | -
3-hydroxyacyl-[acyl-carrier-protein] dehydratase (n-C8:0) | (R)-3-Hydroxyoctanoyl-[acyl-carrier protein] => H2O + Trans-Oct-2-enoyl-[acyl-carrier protein] | cytosol | 4.2.1.59 | - | -
Enoyl-[acyl-carrier-protein] reductase (NADH) (n-C8:0) | H+ + NADH + Trans-Oct-2-enoyl-[acyl-carrier protein] => NAD+ + Octanoyl-ACP (n-C8:0ACP) | cytosol | 2.3.1.- | WP_030171704.1 | -
3-oxoacyl-[acyl-carrier-protein] synthase (n-C10:0) | H+ + Malonyl-[acyl-carrier protein] + Octanoyl-ACP (n-C8:0ACP) => 3-Oxodecanoyl-[acyl-carrier protein] + Acyl carrier protein + CO2 | cytosol | 2.3.1.86 | WP_030166292.1 or WP_030167028.1 or WP_030167897.1 or WP_051713483.1 | -
3-oxoacyl-[acyl-carrier-protein] reductase (n-C10:0) | 3-Oxodecanoyl-[acyl-carrier protein] + H+ + NADPH <=> (R)-3-Hydroxydecanoyl-[acyl-carrier protein] + NADP+ | cytosol | 2.3.1.86 | WP_030164433.1 or WP_030167728.1 or WP_030171935.1 | -
3-hydroxyacyl-[acyl-carrier-protein] dehydratase (n-C10:0) | (R)-3-Hydroxydecanoyl-[acyl-carrier protein] => H2O + Trans-Dec-2-enoyl-[acyl-carrier protein] | cytosol | 4.2.1.59 | - | -
Enoyl-[acyl-carrier-protein] reductase (NADH) (n-C10:0) | H+ + NADH + Trans-Dec-2-enoyl-[acyl-carrier protein] => Decanoyl-ACP (n-C10:0ACP) + NAD+ | cytosol | 2.3.1.- | WP_030171704.1 | -
3-oxoacyl-[acyl-carrier-protein] synthase (n-C12:0) | Decanoyl-ACP (n-C10:0ACP) + H+ + Malonyl-[acyl-carrier protein] => 3-Oxododecanoyl-[acyl-carrier protein] + Acyl carrier protein + CO2 | cytosol | 2.3.1.86 | WP_030166292.1 or WP_030167028.1 or WP_030167897.1 or WP_051713483.1 | -
3-oxoacyl-[acyl-carrier-protein] reductase (n-C12:0) | 3-Oxododecanoyl-[acyl-carrier protein] + H+ + NADPH <=> (R)-3-Hydroxydodecanoyl-[acyl-carrier protein] + NADP+ | cytosol | 2.3.1.86 | WP_030164433.1 or WP_030167728.1 or WP_030171935.1 | -
3-hydroxyacyl-[acyl-carrier-protein] dehydratase (n-C12:0) | (R)-3-Hydroxydodecanoyl-[acyl-carrier protein] => H2O + Trans-Dodec-2-enoyl-[acyl-carrier protein] | cytosol | 4.2.1.59 | - | -
Enoyl-[acyl-carrier-protein] reductase (NADH) (n-C12:0) | H+ + NADH + Trans-Dodec-2-enoyl-[acyl-carrier protein] => Dodecanoyl-ACP (n-C12:0ACP) + NAD+ | cytosol | 2.3.1.- | WP_030171704.1 | -
3-oxoacyl-[acyl-carrier-protein] synthase (n-C14:0) | Dodecanoyl-ACP (n-C12:0ACP) + H+ + Malonyl-[acyl-carrier protein] => 3-Oxotetradecanoyl-[acyl-carrier protein] + Acyl carrier protein + CO2 | cytosol | 2.3.1.86 | WP_030166292.1 or WP_030167028.1 or WP_030167897.1 or WP_051713483.1 | -
3-oxoacyl-[acyl-carrier-protein] reductase (n-C14:0) | 3-Oxotetradecanoyl-[acyl-carrier protein] + H+ + NADPH <=> (R)-3-Hydroxytetradecanoyl-[acyl-carrier protein] + NADP+ | cytosol | 2.3.1.86 | WP_030164433.1 or WP_030167728.1 or WP_030171935.1 | -
3-hydroxyacyl-[acyl-carrier-protein] dehydratase (n-C14:0) | (R)-3-Hydroxytetradecanoyl-[acyl-carrier protein] => H2O + Trans-Tetradec-2-enoyl-[acyl-carrier protein] | cytosol | 4.2.1.59 | - | -
Enoyl-[acyl-carrier-protein] reductase (NADH) (n-C14:0) | H+ + NADH + Trans-Tetradec-2-enoyl-[acyl-carrier protein] => Myristoyl-ACP (n-C14:0ACP) + NAD+ | cytosol | 2.3.1.- | WP_030171704.1 | -
3-oxoacyl-[acyl-carrier-protein] synthase (n-C16:0) | H+ + Malonyl-[acyl-carrier protein] + Myristoyl-ACP (n-C14:0ACP) => 3-Oxohexadecanoyl-[acyl-carrier protein] + Acyl carrier protein + CO2 | cytosol | 2.3.1.86 | WP_030166292.1 or WP_030167028.1 or WP_030167897.1 or WP_051713483.1 | -
3-oxoacyl-[acyl-carrier-protein] reductase (n-C16:0) | 3-Oxohexadecanoyl-[acyl-carrier protein] + H+ + NADPH <=> R-3-hydroxypalmitoyl-[acyl-carrier protein] + NADP+ | cytosol | 2.3.1.86 | WP_030164433.1 or WP_030167728.1 or WP_030171935.1 | -
3-hydroxyacyl-[acyl-carrier-protein] dehydratase (n-C16:0) | R-3-hydroxypalmitoyl-[acyl-carrier protein] => H2O + Trans-Hexadec-2-enoyl-[acyl-carrier protein] | cytosol | 4.2.1.59 | - | -
Enoyl-[acyl-carrier-protein] reductase (NADH) (n-C16:0) | H+ + NADH + Trans-Hexadec-2-enoyl-[acyl-carrier protein] => NAD+ + Palmitoyl-ACP (n-C16:0ACP) | cytosol | 1.3.1.9 | WP_030171704.1 | -
3-oxoacyl-[acyl-carrier-protein] synthase (n-C18:0) | H+ + Malonyl-[acyl-carrier protein] + Palmitoyl-ACP (n-C16:0ACP) => 3-Oxooctadecanoyl-[acyl-carrier protein] + Acyl carrier protein + CO2 | cytosol | 2.3.1.41 | WP_030166292.1 or WP_030167028.1 or WP_030167897.1 or WP_051713483.1 | -
3-oxoacyl-[acyl-carrier-protein] reductase (n-C18:0) | 3-Oxooctadecanoyl-[acyl-carrier protein] + H+ + NADPH <=> (R)-3-Hydroxyoctadecanoyl-[acyl-carrier protein] + NADP+ | cytosol | 1.1.1.100 | WP_030164433.1 or WP_030167728.1 or WP_030171935.1 | -
3-hydroxyacyl-[acyl-carrier-protein] dehydratase (n-C18:0) | (R)-3-Hydroxyoctadecanoyl-[acyl-carrier protein] => H2O + Trans-octadec-2-enoyl-[acyl-carrier protein] | cytosol | 4.2.1.61 | - | -
Enoyl-[acyl-carrier-protein] reductase (NADH) (n-C18:0) | H+ + NADH + Trans-octadec-2-enoyl-[acyl-carrier protein] => NAD+ + Octadecanoyl-ACP (n-C18:0ACP) | cytosol | 1.3.1.9 | WP_030171704.1 | -
Acyl-[acyl-carrier-protein] synthetase  (n-C10:0) | Acyl carrier protein + ATP + Decanoate (n-C10:0) => AMP + Decanoyl-ACP (n-C10:0ACP) + Diphosphate | cytosol | 6.2.1.20 | - | -
Trans-2-decenoyl-ACP isomerase | Trans-Dec-2-enoyl-[acyl-carrier protein] <=> Cis-dec-3-enoyl-[acyl-carrier protein] (n-C10:1) | cytosol | - | - | -
3-oxoacyl-[acyl-carrier-protein] synthase (n-C12:1) | Cis-dec-3-enoyl-[acyl-carrier protein] (n-C10:1) + H+ + Malonyl-[acyl-carrier protein] => 3-oxo-cis-dodec-5-enoyl-[acyl-carrier protein] + Acyl carrier protein + CO2 | cytosol | 2.3.1.41 | WP_030166292.1 or WP_030167897.1 or WP_051713483.1 | -
3-oxoacyl-[acyl-carrier-protein] reductase (n-C12:1) | 3-oxo-cis-dodec-5-enoyl-[acyl-carrier protein] + H+ + NADPH => (R)-3-hydroxy-cis-dodec-5-enoyl-[acyl-carrier protein] + NADP+ | cytosol | 1.1.1.100 | WP_030164433.1 or WP_030167728.1 or WP_030171935.1 | -
3-hydroxyacyl-[acyl-carrier-protein] dehydratase (n-C12:1) | (R)-3-hydroxy-cis-dodec-5-enoyl-[acyl-carrier protein] => H2O + Trans-3-cis-5-dodecenoyl-[acyl-carrier protein] | cytosol | 4.2.1.61 | - | -
Enoyl-[acyl-carrier-protein] reductase (NADH) (n-C12:1) | H+ + NADH + Trans-3-cis-5-dodecenoyl-[acyl-carrier protein] => Cis-dodec-5-enoyl-[acyl-carrier protein] (n-C12:1) + NAD+ | cytosol | 1.3.1.9 | WP_030171704.1 | -
3-oxoacyl-[acyl-carrier-protein] synthase (n-C14:1) | Cis-dodec-5-enoyl-[acyl-carrier protein] (n-C12:1) + H+ + Malonyl-[acyl-carrier protein] => 3-oxo-cis-myristol-7-eoyl-[acyl-carrier protein] + Acyl carrier protein + CO2 | cytosol | 2.3.1.41 | WP_030166292.1 or WP_030167897.1 or WP_051713483.1 | -
3-oxoacyl-[acyl-carrier-protein] reductase (n-C14:1) | 3-oxo-cis-myristol-7-eoyl-[acyl-carrier protein] + H+ + NADPH => (R)-3-hydroxy-cis-myristol-7-eoyl-[acyl-carrier protein] + NADP+ | cytosol | 1.1.1.100 | WP_030164433.1 or WP_030167728.1 or WP_030171935.1 | -
3-hydroxyacyl-[acyl-carrier-protein] dehydratase (n-C14:1) | (R)-3-hydroxy-cis-myristol-7-eoyl-[acyl-carrier protein] => H2O + Trans-3-cis-7-myristoleoyl-[acyl-carrier protein] | cytosol | 4.2.1.61 | - | -
Enoyl-[acyl-carrier-protein] reductase (NADH) (n-C14:1) | H+ + NADH + Trans-3-cis-7-myristoleoyl-[acyl-carrier protein] => NAD+ + Cis-tetradec-7-enoyl-[acyl-carrier protein] (n-C14:1) | cytosol | 1.3.1.9 | WP_030171704.1 | -
3-oxoacyl-[acyl-carrier-protein] synthase (n-C16:1) | H+ + Malonyl-[acyl-carrier protein] + Cis-tetradec-7-enoyl-[acyl-carrier protein] (n-C14:1) => 3-oxo-cis-palm-9-eoyl-[acyl-carrier protein] + Acyl carrier protein + CO2 | cytosol | 2.3.1.41 | WP_030166292.1 or WP_030167897.1 or WP_051713483.1 | -
3-oxoacyl-[acyl-carrier-protein] reductase (n-C16:1) | 3-oxo-cis-palm-9-eoyl-[acyl-carrier protein] + H+ + NADPH => (R)-3-hydroxy-cis-palm-9-eoyl-[acyl-carrier protein] + NADP+ | cytosol | 1.1.1.100 | WP_030164433.1 or WP_030167728.1 or WP_030171935.1 | -
3-hydroxyacyl-[acyl-carrier-protein] dehydratase (n-C16:1) | (R)-3-hydroxy-cis-palm-9-eoyl-[acyl-carrier protein] => H2O + Trans-3-cis-9-palmitoleoyl-[acyl-carrier protein] | cytosol | 4.2.1.61 | - | -
Enoyl-[acyl-carrier-protein] reductase (NADH) (n-C16:1) | H+ + NADH + Trans-3-cis-9-palmitoleoyl-[acyl-carrier protein] => Cis-hexadec-9-enoyl-[acyl-carrier protein] (n-C16:1) + NAD+ | cytosol | 1.3.1.9 | WP_030171704.1 | -
3-oxoacyl-[acyl-carrier-protein] synthase (n-C18:1) | H+ + Cis-hexadec-9-enoyl-[acyl-carrier protein] (n-C16:1) + Malonyl-[acyl-carrier protein] => 3-oxo-cis-vacc-11-enoyl-[acyl-carrier protein] + Acyl carrier protein + CO2 | cytosol | 2.3.1.179 | WP_030166292.1 or WP_030167028.1 or WP_030167897.1 or WP_051713483.1 | -
3-oxoacyl-[acyl-carrier-protein] reductase (n-C18:1) | 3-oxo-cis-vacc-11-enoyl-[acyl-carrier protein] + H+ + NADPH => (R)-3-hydroxy-cis-vacc-11-enoyl-[acyl-carrier protein] + NADP+ | cytosol | 1.1.1.100 | WP_030164433.1 or WP_030167728.1 or WP_030171935.1 | -
3-hydroxyacyl-[acyl-carrier-protein] dehydratase (n-C18:1) | (R)-3-hydroxy-cis-vacc-11-enoyl-[acyl-carrier protein] => H2O + Trans-3-cis-11-vacceoyl-[acyl-carrier protein] | cytosol | 4.2.1.61 | - | -
Enoyl-[acyl-carrier-protein] reductase (NADH) (n-C18:1) | H+ + NADH + Trans-3-cis-11-vacceoyl-[acyl-carrier protein] => NAD+ + Cis-octadec-11-enoyl-[acyl-carrier protein] (n-C18:1) | cytosol | 1.3.1.9 | WP_030171704.1 | -
D-alanine-D-alanine ligase (reversible) | 2 D-Alanine + ATP <=> ADP + D-Alanyl-D-alanine + H+ + Phosphate | cytosol | 6.3.2.4 | WP_030163272.1 or WP_030164447.1 | -
UDP-N-acetylmuramoyl-L-alanyl-D-glutamyl-meso-2,6-diaminopimeloyl-D-alanyl-D-alanine synthetase | D-Alanyl-D-alanine + ATP + UDP-N-acetylmuramoyl-L-alanyl-D-gamma-glutamyl-meso-2,6-diaminopimelate => ADP + H+ + Phosphate + UDP-N-acetylmuramoyl-L-alanyl-D-glutamyl-meso-2,6-diaminopimeloyl-D-alanyl-D-alanine | cytosol | 6.3.2.10 | WP_030144929.1 | -
Phospho-N-acetylmuramoyl-pentapeptide-transferase (meso-2,6-diaminopimelate) | Undecaprenyl phosphate + UDP-N-acetylmuramoyl-L-alanyl-D-glutamyl-meso-2,6-diaminopimeloyl-D-alanyl-D-alanine => Undecaprenyl-diphospho-N-acetylmuramoyl-L-alanyl-D-glutamyl-meso-2,6-diaminopimeloyl-D-alanyl-D-alanine + UMP | cytosol | 2.7.8.13 | WP_030144928.1 | -
UDP-N-acetylglucosamine-N-acetylmuramyl-(pentapeptide)pyrophosphoryl-undecaprenol N-acetylglucosamine transferase | UDP-N-acetyl-D-glucosamine + Undecaprenyl-diphospho-N-acetylmuramoyl-L-alanyl-D-glutamyl-meso-2,6-diaminopimeloyl-D-alanyl-D-alanine => H+ + Undecaprenyl-diphospho-N-acetylmuramoyl-(N-acetylglucosamine)-L-ala-D-glu-meso-2,6-diaminopimeloyl-D-ala-D-ala + UDP | cytosol | 2.4.1.227 | WP_030144925.1 | -
Fatty-acid-CoA ligase (decanoate transport via vectoral Co-A coupling) | ATP [cytosol] + CoA [cytosol] + Decanoate (n-C10:0) [periplasm] + H+ [periplasm] => AMP [cytosol] + Decanoyl-CoA (n-C10:0CoA) [cytosol] + H+ [cytosol] + Diphosphate [cytosol] | several | - | WP_030144961.1 or WP_030164781.1 or WP_030168181.1 or WP_030170392.1 or WP_030175319.1 or WP_030175365.1 | -
Fatty-acid-CoA thioesterase (decanoate) | Decanoyl-CoA (n-C10:0CoA) + H2O => CoA + Decanoate (n-C10:0) + H+ | cytosol | 3.1.2.2 | WP_030173240.1 | -
Fatty-acid-CoA ligase (dodecanoate transport via vectoral Co-A coupling) | ATP [cytosol] + CoA [cytosol] + Dodecanoate (n-C12:0) [periplasm] + H+ [periplasm] => AMP [cytosol] + Dodecanoyl-CoA (n-C12:0CoA) [cytosol] + H+ [cytosol] + Diphosphate [cytosol] | several | - | WP_030144961.1 or WP_030164781.1 or WP_030168181.1 or WP_030170392.1 or WP_030175319.1 or WP_030175365.1 | -
Fatty-acid-CoA thioesterase (dodecanoate) | Dodecanoyl-CoA (n-C12:0CoA) + H2O => CoA + Dodecanoate (n-C12:0) + H+ | cytosol | 3.1.2.2 | WP_030173240.1 | -
Fatty-acid-CoA ligase (tetradecanoate transport via vectoral Co-A coupling) | ATP [cytosol] + CoA [cytosol] + H+ [periplasm] + Tetradecanoate (n-C14:0) [periplasm] => AMP [cytosol] + H+ [cytosol] + Diphosphate [cytosol] + Tetradecanoyl-CoA (n-C14:0CoA) [cytosol] | several | - | WP_030144961.1 or WP_030164781.1 or WP_030168181.1 or WP_030170392.1 or WP_030175319.1 or WP_030175365.1 | -
Fatty-acid-CoA thioesterase (tetradecanoate) | H2O + Tetradecanoyl-CoA (n-C14:0CoA) => CoA + H+ + Tetradecanoate (n-C14:0) | cytosol | 3.1.2.2 | WP_030173240.1 | -
Fatty-acid-CoA ligase (tetradecenoate transport via vectoral Co-A coupling) | ATP [cytosol] + CoA [cytosol] + H+ [periplasm] + Tetradecenoate (n-C14:1) [periplasm] => AMP [cytosol] + H+ [cytosol] + Diphosphate [cytosol] + Tetradecenoyl-CoA (n-C14:1CoA) [cytosol] | several | - | WP_030164781.1 or WP_030168181.1 or WP_030170392.1 or WP_030175319.1 or WP_030175365.1 | -
Fatty-acid-CoA thioesterase (tetradecenoate) | H2O + Tetradecenoyl-CoA (n-C14:1CoA) => CoA + H+ + Tetradecenoate (n-C14:1) | cytosol | - | WP_030173240.1 | -
Fatty-acid-CoA ligase (hexadecanoate transport via vectoral Co-A coupling) | ATP [cytosol] + CoA [cytosol] + H+ [periplasm] + Hexadecanoate (n-C16:0) [periplasm] => AMP [cytosol] + H+ [cytosol] + Palmitoyl-CoA (n-C16:0CoA) [cytosol] + Diphosphate [cytosol] | several | - | WP_030144961.1 or WP_030164781.1 or WP_030168181.1 or WP_030170392.1 or WP_030175319.1 or WP_030175365.1 | -
Fatty-acid-CoA thioesterase (hexadecanoate) | H2O + Palmitoyl-CoA (n-C16:0CoA) => CoA + H+ + Hexadecanoate (n-C16:0) | cytosol | 3.1.2.22 | WP_030173240.1 | -
Fatty-acid-CoA ligase (hexadecenoate transport via vectoral Co-A coupling) | ATP [cytosol] + CoA [cytosol] + H+ [periplasm] + Hexadecenoate (n-C16:1) [periplasm] => AMP [cytosol] + H+ [cytosol] + Hexadecenoyl-CoA (n-C16:1CoA) [cytosol] + Diphosphate [cytosol] | several | - | WP_030164781.1 or WP_030168181.1 or WP_030170392.1 or WP_030175319.1 or WP_030175365.1 | -
Fatty-acid-CoA thioesterase (hexadecenoate) | H2O + Hexadecenoyl-CoA (n-C16:1CoA) => CoA + H+ + Hexadecenoate (n-C16:1) | cytosol | - | WP_030173240.1 | -
Fatty-acid-CoA ligase (octadecanoate transport via vectoral Co-A coupling) | ATP [cytosol] + CoA [cytosol] + H+ [periplasm] + Octadecanoate (n-C18:0) [periplasm] => AMP [cytosol] + H+ [cytosol] + Diphosphate [cytosol] + Stearoyl-CoA (n-C18:0CoA) [cytosol] | several | - | WP_030164781.1 or WP_030168181.1 or WP_030170392.1 or WP_030175319.1 or WP_030175365.1 | -
Fatty-acid-CoA thioesterase (octadecanoate) | H2O + Stearoyl-CoA (n-C18:0CoA) => CoA + H+ + Octadecanoate (n-C18:0) | cytosol | 3.1.2.2 | WP_030173240.1 | -
Fatty-acid-CoA ligase (octadecenoate transport via vectoral Co-A coupling) | ATP [cytosol] + CoA [cytosol] + H+ [periplasm] + Octadecenoate (n-C18:1) [periplasm] => AMP [cytosol] + H+ [cytosol] + Octadecenoyl-CoA (n-C18:1CoA) [cytosol] + Diphosphate [cytosol] | several | - | WP_030164781.1 or WP_030168181.1 or WP_030170392.1 or WP_030175319.1 or WP_030175365.1 | -
Fatty-acid-CoA thioesterase (octadecenoate) | H2O + Octadecenoyl-CoA (n-C18:1CoA) => CoA + H+ + Octadecenoate (n-C18:1) | cytosol | - | WP_030173240.1 | -
Fatty-acid-CoA ligase (hexanoate transport via vectoral Co-A coupling) | ATP [cytosol] + CoA [cytosol] + H+ [periplasm] + Hexanoate (n-C6:0) [periplasm] => AMP [cytosol] + H+ [cytosol] + Hexanoyl-CoA (n-C6:0CoA) [cytosol] + Diphosphate [cytosol] | several | - | WP_030144961.1 or WP_030164781.1 or WP_030168181.1 or WP_030170392.1 or WP_030175319.1 or WP_030175365.1 | -
Fatty-acid-CoA thioesterase (hexanoate) | H2O + Hexanoyl-CoA (n-C6:0CoA) => CoA + H+ + Hexanoate (n-C6:0) | cytosol | - | WP_030173240.1 | -
Fatty-acid-CoA ligase (octanoate transport via vectoral Co-A coupling) | ATP [cytosol] + CoA [cytosol] + H+ [periplasm] + Octanoate (n-C8:0) [periplasm] => AMP [cytosol] + H+ [cytosol] + Octanoyl-CoA (n-C8:0CoA) [cytosol] + Diphosphate [cytosol] | several | - | WP_030144961.1 or WP_030164781.1 or WP_030168181.1 or WP_030170392.1 or WP_030175319.1 or WP_030175365.1 | -
Fatty-acid-CoA thioesterase (octanoate) | H2O + Octanoyl-CoA (n-C8:0CoA) => CoA + H+ + Octanoate (n-C8:0) | cytosol | - | WP_030173240.1 | -
Glucosamine-1-phosphate N-acetyltransferase | Acetyl-CoA + D-Glucosamine 1-phosphate => N-Acetyl-D-glucosamine 1-phosphate + CoA + H+ | cytosol | 2.3.1.157 | WP_030165482.1 or WP_030168753.1 | -
UDP-N-acetylglucosamine diphosphorylase | N-Acetyl-D-glucosamine 1-phosphate + H+ + UTP => Diphosphate + UDP-N-acetyl-D-glucosamine | cytosol | 2.7.7.23 | WP_030165482.1 or WP_030168753.1 | -
UDP-N-acetylglucosamine 1-carboxyvinyltransferase | Phosphoenolpyruvate + UDP-N-acetyl-D-glucosamine => Phosphate + UDP-N-acetyl-3-O-(1-carboxyvinyl)-D-glucosamine | cytosol | 2.5.1.7 | WP_030173983.1 or WP_037559541.1 | -
UDP-N-acetylenolpyruvoylglucosamine reductase | H+ + NADPH + UDP-N-acetyl-3-O-(1-carboxyvinyl)-D-glucosamine => NADP+ + UDP-N-acetylmuramate | cytosol | 1.3.1.98 | WP_030173292.1 | -
UDP-N-acetylmuramoyl-L-alanine synthetase | L-Alanine + ATP + UDP-N-acetylmuramate => ADP + H+ + Phosphate + UDP-N-acetylmuramoyl-L-alanine | cytosol | 6.3.2.8 | WP_030144924.1 | -
UDP-N-acetylmuramoyl-L-alanyl-D-glutamate synthetase | ATP + D-Glutamate + UDP-N-acetylmuramoyl-L-alanine => ADP + H+ + Phosphate + UDP-N-acetylmuramoyl-L-alanyl-D-glutamate | cytosol | 6.3.2.9 | WP_051711744.1 | -
UDP-N-acetylmuramoyl-L-alanyl-D-glutamyl-meso-2,6-diaminopimelate synthetase | Meso-2,6-Diaminoheptanedioate + ATP + UDP-N-acetylmuramoyl-L-alanyl-D-glutamate => ADP + H+ + Phosphate + UDP-N-acetylmuramoyl-L-alanyl-D-gamma-glutamyl-meso-2,6-diaminopimelate | cytosol | 6.3.2.13 | WP_030144930.1 or WP_030174924.1 | -
UTP-glucose-1-phosphate uridylyltransferase (irreversible) | D-Glucose 1-phosphate + H+ + UTP => Diphosphate + UDPglucose | cytosol | 2.7.7.9 | WP_030169142.1 | -
UDPglucose 6-dehydrogenase | H2O + 2 NAD+ + UDPglucose => 3 H+ + 2 NADH + UDP-D-glucuronate | cytosol | 1.1.1.22 | WP_030168777.1 or WP_030174881.1 | -
Glutamine-fructose-6-phosphate transaminase | D-Fructose 6-phosphate + L-Glutamine => D-Glucosamine 6-phosphate + L-Glutamate | cytosol | 2.6.1.16 | WP_030176006.1 or WP_084219348.1 or WP_084219356.1 | -
Phosphoglucosamine mutase | D-Glucosamine 1-phosphate <=> D-Glucosamine 6-phosphate | cytosol | 5.4.2.10 | - | -
Glutamate racemase | D-Glutamate <=> L-Glutamate | cytosol | 5.1.1.3 | WP_030169576.1 | -
Myo-inositol 1-phosphatase | H2O + 1D-myo-Inositol 1-phosphate => Myo-Inositol + Phosphate | cytosol | 3.1.3.25 | WP_030166852.1 | -
Murein polymerizing transglycosylase | 2 Undecaprenyl-diphospho-N-acetylmuramoyl-(N-acetylglucosamine)-L-ala-D-glu-meso-2,6-diaminopimeloyl-D-ala-D-ala => 2 H+ + Two linked disacharide pentapeptide murein units (uncrosslinked, middle of chain) + 2 Undecaprenyl diphosphate | extracellular space | - | WP_051712619.1 | -
Murein crosslinking transpeptidase 1A:(A2pm->D-ala) (periplasm) | Two linked disacharide pentapeptide murein units (uncrosslinked, middle of chain) => D-Alanine + Two disacharide linked murein units, pentapeptide crosslinked tetrapeptide (A2pm->D-ala) (middle of chain) | extracellular space | - | WP_051712619.1 | -
Murein crosslinking transpeptidase 1B:(A2pm->A2pm) (periplasm) | Two linked disacharide pentapeptide murein units (uncrosslinked, middle of chain) => D-Alanyl-D-alanine + Two disacharide linked murein units, pentapeptide corsslinked tripeptide (A2pm->A2pm) (middle of chain) | extracellular space | - | WP_051712619.1 | -
Murein polymerizing transglycosylase 2 (three linked units) | Two linked disacharide pentapeptide murein units (uncrosslinked, middle of chain) + Undecaprenyl-diphospho-N-acetylmuramoyl-(N-acetylglucosamine)-L-ala-D-glu-meso-2,6-diaminopimeloyl-D-ala-D-ala => H+ + Three linked disacharide pentapeptide murein units (uncrosslinked, middle of chain) + Undecaprenyl diphosphate | extracellular space | - | WP_051712619.1 | -
Murein crosslinking transpeptidase 1A:(A2pm->D-ala) (periplasm) | Three linked disacharide pentapeptide murein units (uncrosslinked, middle of chain) => 2 D-Alanine + Three disacharide linked murein units (pentapeptide crosslinked tetrapeptide (A2pm->D-ala) tetrapeptide corsslinked tetrapeptide (A2pm->D-ala)) (middle of chain) | extracellular space | - | WP_051712619.1 | -
Undecaprenyl-diphosphatase | H2O + Undecaprenyl diphosphate => H+ + Phosphate + Undecaprenyl phosphate | cytosol | - | WP_030176319.1 | -
GDP-mannose phyrophosphatase | GDP-D-mannose + H2O => GMP + 2 H+ + D-Mannose 1-phosphate | cytosol | 3.6.1.21 | - | -
Mannose-1-phosphate guanylyltransferase (GDP) | GDP + H+ + D-Mannose 1-phosphate => GDP-D-mannose + Phosphate | cytosol | 2.7.7.22 | WP_030168318.1 or WP_030168896.1 | -

Subsystem: Cell Envelope Biosynthesis